Galactose metabolism in Hydrogenobacter thermophilus TK-6

Class: Carbohydrate metabolism. Proteins placed by automatic annotation (unreviewed entries).

Member: UDP-glucose 4-epimerase (EC 5.1.3.2). Genes: galE (HTH_1571, D3DJL8)
  UDP-alpha-D-glucose = UDP-alpha-D-galactose [RHEA:22168]
